Organism: Pelistega suis. Proteins placed by automatic annotation (unreviewed entries).

Member: cysteine desulfurase (EC 2.8.1.7). Genes: iscS (HKX39_05855, A0A849P5S3)
  (sulfur carrier)-H + L-cysteine = (sulfur carrier)-SH + L-alanine [RHEA:43892]

Pathway: iron-sulfur cluster biosynthesis (cofactor biosynthesis) in Pelistega suis.
